Organism: Schrenkiella parvula
Source: MapMan bin assignment (PLAZA 5.0)

Oleoyl-ACP thioesterase (2):
Sp7g10310, Sp3g22700

Palmitoyl-ACP thioesterase (1):
Sp1g07170

MapMan bin: Lipid metabolism > fatty acid biosynthesis > plastidial fatty acid synthase (ptFAS) system > termination of fatty acid chains
Identifier: 5.1.4.7
Parent bin: Lipid metabolism > fatty acid biosynthesis > plastidial fatty acid synthase (ptFAS) system
Child terms with annotated genes: Lipid metabolism > fatty acid biosynthesis > plastidial fatty acid synthase (ptFAS) system > termination of fatty acid chains > oleoyl-ACP thioesterase (FATA) (2); Lipid metabolism > fatty acid biosynthesis > plastidial fatty acid synthase (ptFAS) system > termination of fatty acid chains > palmitoyl-ACP thioesterase (FATB) (1)
